trans-lycopene biosynthesis II (oxygenic phototrophs and green sulfur bacteria)

Organism: Thellungiella parvula
Source: TparvulaCyc enzyme list, placed on PMN pathways by enzyme name (computationally predicted pathway/genome database)

Identifier: PWY-6475
Pathway class: Lycopene Biosynthesis
Part of: superpathway of carotenoid biosynthesis in plants
Linked pathways: geranylgeranyl diphosphate -> geranylgeranyl diphosphate biosynthesis
Evidence in the reference record: computational

Summary (from the reference record of this pathway):
General Background all-trans-lycopene is a bright red carotenoid pigment and phytochemical found in many photosynthetic organisms. Its name is derived from the name of the tomato plant, Solanum lycopersicum, in which it is found in large amounts. all-trans-lycopene is an important intermediate in the biosynthesis of many carotenoids, which are responsible for pigmentation, photosynthesis, and photo-protection in plants, algae, and other photosynthetic organisms. About This Pathway The first committed step of carotenoid biosynthesis is that of the formation of 15-cis-phytoene from all-trans-geranyl-geranyl diphosphate. This conversion is in fact a two-step reaction catalyzed by the enzyme phytoene synthase. Bacteria and plants differ in their conversion of 15-cis-phytoene to all-trans-lycopene. This pathway describes the pathway found in plant and cyanobacteria, while the bacterial pathway is described in trans-lycopene biosynthesis I (bacteria). The first committed step of carotenoid biosynthesis is that of the formation of 15-cis-phytoene from all-trans-geranyl-geranyl diphosphate. This conversion is in fact a two-step reaction catalyzed by the enzyme phytoene synthase. In plants 15-cis-phytoene then undergoes a series of four desaturation reactions leading to the formation of all-trans-lycopene via 9,15,9'-tri-cis-ζ-carotene, 9,9'-di-cis-ζ-carotene and prolycopene. To catalyze this transofrmation, plants and cyanobacteria require two phylogenetically related desaturases and two isomerases, encoded by PDS, Z-ISO, ZDS and CRTISO. The first desaturase, phytoene desaturase (PDS), removes two hydrogens and introduces trans double bonds at 11 and 11', along with a cis bond at the 9 and 9' double bond positions, producing 9,15,9'-tri-cis-ζ-carotene which is isomerized at the 15-cis double bond to 9,9'-di-cis-ζ-carotene by ζ-carotene isomerase (Z-ISO). The downstream steps in the pathway are still under investigation. In one proposed route for all-trans-lycopene formation, the second desaturase, ζ-carotene desaturase (ZDS), removes two hydrogens and introduces cis double bonds at the 7 and 7' positions, leading to formation of conjugated cis double bonds at 7,9 and 7', 9'. Finally, the second isomerase, carotene isomerase (CRTISO), isomerizes the cis double bonds at 7,9 and 7', 9', producing all-trans-lycopene [PMID 18948076, 20335404]. The accumulation of prolycopene in tangerine tomato mutants [PMID 15557094], as well as the biochemical activities tested for CRTISO and ZDS support the existence of this branch of the pathway [PMID 18948076, 15557094]. However, in vitro enzymatic assays reveal that carotene isomerase (CRTISO) can also act directly on 7,9,9'-cis-neurosporene indicating that an isomerization of this intermediate might precede the second desaturation. If this is the case, then the following reaction from 9'-cis-neurosporene to 7',9'-cis-lycopene would be expected to be catalyzed by a ZDS enzyme. The final proposed step in this pathway has not been experimentally verified but researchers hypothesize that CRTISO would catalyze this alternate reaction that leads to the production of all-trans-lycopene [PMID 15557094]. Additional assays revealed that plants use oxidized plastoquinones as electron acceptors in the desaturation sequence. Further research will be required to determine whether different plant species use one or more of these alternative routes for producing all-trans-lycopene in vivo.

Steps:
1. 2 geranylgeranyl diphosphate => prephytoene diphosphate + diphosphate (EC 2.5.1.32; 2.5.1.32-RXN)
   no enzyme is linked to this step in the database
2. prephytoene diphosphate => 15-cis-phytoene + diphosphate (EC 2.5.1.32; RXNARA-8002)
   no enzyme is linked to this step in the database
3. 15-cis-phytoene + a plastoquinone => 15,9'-di-cis-phytofluene + a plastoquinol (RXN-12243)
   enzyme: 15-cis phytoene desaturase, encoded by TP7G12070, TP3G07930
4. 15,9'-di-cis-phytofluene + a plastoquinone => 9,15,9'-tri-cis-ζ-carotene + a plastoquinol (RXN-12244)
   enzyme: 15-cis phytoene desaturase, encoded by TP7G12070, TP3G07930
5. 9,15,9'-tri-cis-ζ-carotene <=> 9,9'-di-cis-ζ-carotene (EC 5.2.1.12; RXN-11354; spontaneous)
   enzyme: zeta-carotene isomerase, encoded by TP1G09530
6. 9,9'-di-cis-ζ-carotene + an electron-transfer quinone => 7,9,9'-cis-neurosporene + an electron-transfer quinol (RXN-11356)
   enzyme: zeta-carotene desaturase, encoded by TP3G03690
7. 7,9,9'-cis-neurosporene + an electron-transfer quinone => prolycopene + an electron-transfer quinol (RXN-11357)
   no enzyme is linked to this step in the database
8. prolycopene => all-trans-lycopene (EC 5.2.1.13; RXN-8042)
   enzyme: prolycopene isomerase, encoded by TP1G05550, TP2G05740

Genes (6): TP7G12070, TP3G07930, TP1G09530, TP3G03690, TP1G05550, TP2G05740
